Pathway: Methane metabolism - Anaerotignum sp. MB30-C6
KEGG pathway anv00680
Organism: Anaerotignum sp. MB30-C6 (Prokaryotes > Bacteria > Clostridia > Anaerotignum)
Genes are placed on KEGG's reference pathway by orthology. The organism may not use every step.
Class: Metabolism > Energy metabolism

Serine biosynthesis, glycerate-3P => serine (module M00020, complete in this genome):
Step 1: 3-Phospho-D-glycerate => 3-Phosphonooxypyruvate. 3-Phospho-D-glycerate + NAD+ <=> 3-Phosphonooxypyruvate + NADH + H+ (R01513, EC 1.1.1.95). Catalysed by D-3-phosphoglycerate dehydrogenase / 2-oxoglutarate reductase: RBQ60_14845, RBQ60_11140.
Step 2: 3-Phosphonooxypyruvate => O-Phospho-L-serine. O-Phospho-L-serine + 2-Oxoglutarate <=> 3-Phosphonooxypyruvate + L-Glutamate (R04173, EC 2.6.1.52). Catalysed by phosphoserine aminotransferase: serC (RBQ60_14840).
Step 3: O-Phospho-L-serine => L-Serine. O-Phospho-L-serine + H2O <=> L-Serine + Orthophosphate (R00582, EC 3.1.3.3). Catalysed by phosphoserine phosphatase: RBQ60_02735.

Formaldehyde assimilation, ribulose monophosphate pathway (module M00345, partly present):
Step 1: D-Ribulose 5-phosphate + Formaldehyde => D-arabino-Hex-3-ulose 6-phosphate. Reaction R05338. No gene is listed for this step.
Step 2: D-arabino-Hex-3-ulose 6-phosphate => D-Fructose 6-phosphate. Reaction R05339. No gene is listed for this step.
Step 3: D-Fructose 6-phosphate => D-Fructose 1,6-bisphosphate. ATP + D-Fructose 6-phosphate <=> ADP + D-Fructose 1,6-bisphosphate (R00756, EC 2.7.1.11). Catalysed by 6-phosphofructokinase 1: RBQ60_08815, RBQ60_11980; ATP-dependent phosphofructokinase / diphosphate-dependent phosphofructokinase: RBQ60_05760.
Step 4: D-Fructose 1,6-bisphosphate <=> D-Glyceraldehyde 3-phosphate. D-Fructose 1,6-bisphosphate <=> Glycerone phosphate + D-Glyceraldehyde 3-phosphate (R01068, EC 4.1.2.13). Catalysed by fructose-bisphosphate aldolase, class II: RBQ60_08820, fba (RBQ60_11825).

Further reactions:
  Glycine => L-Serine. 5,10-Methylenetetrahydrofolate + Glycine + H2O <=> Tetrahydrofolate + L-Serine (R00945, EC 2.1.2.1). Catalysed by glycine hydroxymethyltransferase: glyA (RBQ60_05110).
  D-Glycerate => 2-Phospho-D-glycerate. D-Glycerate + ATP <=> 2-Phospho-D-glycerate + ADP (R08572, EC 2.7.1.165). Catalysed by glycerate 2-kinase: RBQ60_10310.
  2-Phospho-D-glycerate <=> Phosphoenolpyruvate. 2-Phospho-D-glycerate <=> Phosphoenolpyruvate + H2O (R00658, EC 4.2.1.11). Catalysed by enolase 1/2/3: eno (RBQ60_02940).
  Acetate <=> Acetyl phosphate. ATP + Acetate <=> ADP + Acetyl phosphate (R00315, EC 2.7.2.1). Catalysed by acetate kinase: RBQ60_03160.
  Acetyl phosphate <=> Acetyl-CoA. Acetyl-CoA + Orthophosphate <=> CoA + Acetyl phosphate (R00230, EC 2.3.1.8). Catalysed by phosphate acetyltransferase: pta (RBQ60_03155).
  D-Fructose 1,6-bisphosphate => D-Fructose 6-phosphate. D-Fructose 1,6-bisphosphate + H2O <=> D-Fructose 6-phosphate + Orthophosphate (R00762, EC 3.1.3.11). Catalysed by fructose-1,6-bisphosphatase III: RBQ60_11310.
  L-Serine => 5,10-Methylenetetrahydromethanopterin. L-Serine + 5,6,7,8-Tetrahydromethanopterin <=> 5,10-Methylenetetrahydromethanopterin + Glycine + H2O (R09099, EC 2.1.2.1). Catalysed by glycine hydroxymethyltransferase: glyA.
  2-Phospho-D-glycerate <=> 3-Phospho-D-glycerate (R01518, EC 5.4.2.12). Catalysed by 2,3-bisphosphoglycerate-independent phosphoglycerate mutase: gpmI (RBQ60_02935).
  Acetyl-CoA => Pyruvate. 2 Reduced ferredoxin + Acetyl-CoA + CO2 + 2 H+ <=> 2 Oxidized ferredoxin + Pyruvate + CoA (R01196, EC 1.2.7.1). Catalysed by pyruvate ferredoxin oxidoreductase alpha subunit: porA (RBQ60_09390); pyruvate ferredoxin oxidoreductase beta subunit: RBQ60_09385; pyruvate ferredoxin oxidoreductase delta subunit: RBQ60_09395; pyruvate ferredoxin oxidoreductase gamma subunit: RBQ60_09400.

Modules complete in this genome:
  Serine biosynthesis, glycerate-3P => serine (M00020)
